# Mondini Dysplasia

Organism: Mus musculus
Source: Rat Genome Database disease ontology annotations
Evidence codes: ISO sequence orthology

A congenital inner ear malformation that features hearing loss and a cochlea that contains a normal basal turn and cystic apex, a minimally dilated vestibule, and an enlarged vestibular aqueduct.  This term has also been used to describe multiple variants of cochlear hypoplasia.

Genes annotated directly (1):
- Slc26a4 (solute carrier family 26, member 4): ISO PMID:11317356

Identifier: DOID:9005954
Synonyms: Mondini deformity; Mondini malformation
Parent terms: is a cochlear disease; is a Congenital Abnormalities
